Organism: Rattus norvegicus (translated from human by orthology)
Evidence: text mining, prediction, high-throughput screens or automatic expansion of pathway diagrams; not curated as such by hand

Text-mined or predicted regulation:
- Transcription factors without a cited paper, each regulates transcription of [this gene product]: A0A8I5ZMQ8, Egr1, Foxp1, Zfp263 [PAZAR, DoRothEA confidence D]

Target: Tmem179
Identifier: E9PU04